Organism: Thalassospira mesophila. Proteins placed by automatic annotation (unreviewed entries).

Member: 3-hydroxyisobutyrate dehydrogenase (EC 1.1.1.31). Genes: TMES_12860 (A0A1Y2KYS2)
  3-hydroxy-2-methylpropanoate + NAD(+) = 2-methyl-3-oxopropanoate + NADH + H(+) [RHEA:17681]

Pathway: L-valine degradation (amino-acid degradation) in Thalassospira mesophila.
